Aromatic Acid Breakdown in Hamadaea tsunoensis DSM 44101
Subsystem of EMBL GEMs Hamadaea tsunoensis DSM 44101, a genome-scale metabolic model of Hamadaea tsunoensis DSM 44101. It holds 3 reactions and 2 genes.
The model file names no subsystems; reactions are grouped by the subsystem or pathway that their identifiers have in BiGG, VMH, KEGG or MetaCyc, so a group may be only a fragment of its pathway.

reaction | equation | compartment | EC | gene rule | PMID
3HOXPACt2pp: HPA permease | H+ [periplasm] + 3 Hydroxyphenylacetic acid [periplasm] -> H+ [cytosol] + 3 Hydroxyphenylacetic acid [cytosol] | several | - | WP_027342980.1 | -
3HPAOX: HPA monooxygenase | H+ + NADH + O2 + 3 Hydroxyphenylacetic acid -> H2O + NAD+ + 3-4-Dihydroxyphenylacetate | cytosol | 1.14.14.9 | - | -
PACt1: Phenylacetic acid transport via outer membrane porin | Phenylacetic acid [extracellular space] <-> Phenylacetic acid [periplasm] | several | - | WP_027344766.1 | -

Genes: WP_027342980.1, WP_027344766.1